Brachyspira pilosicoli ZH1268
=============================

Carbohydrate-active enzymes of this genome, by CAZy family (locus or protein name [GenBank protein]).
Taxonomy ID: 52584
Lineage: cellular organisms; Bacteria; Pseudomonadati; Spirochaetota; Spirochaetia; Brachyspirales; Brachyspiraceae; Brachyspira
Glycoside Hydrolases (GH) in 25 proteins; GlycosylTransferases (GT) in 39 proteins; Carbohydrate Esterases (CE) in 3 proteins; Carbohydrate-Binding Modules (CBM) in 4 proteins

GH1
  NEI04_06415 [WIH80441.1]
  NEI04_07230 [WIH80599.1]
GH2
  NEI04_03240 [WIH82001.1]
  NEI04_08615 [WIH80864.1]
GH3
  NEI04_11085 [WIH81340.1]
  NEI04_11090 [WIH81341.1]
GH4
  NEI04_03410 [WIH82034.1]
  NEI04_06410 [WIH80440.1]
  NEI04_03420 [WIH82036.1]
GH13
  NEI04_00225 [WIH81418.1]
GH19
  NEI04_08250 [WIH80794.1]
GH23
  NEI04_04635 [WIH82273.1]
  NEI04_02865 [WIH81932.1]
  NEI04_01060 [WIH81581.1]
GH23+CBM50+CBM50
  NEI04_00390 [WIH81449.1]
GH29
  NEI04_04270 [WIH82202.1]
GH32
  NEI04_09510 [WIH81035.1]
GH33
  NEI04_04465 [WIH82239.1]
  NEI04_09695 [WIH81068.1]
GH36
  NEI04_03530 [WIH82058.1]
GH57
  NEI04_03395 [WIH82031.1]
  NEI04_07445 [WIH80640.1]
  NEI04_00765 [WIH81523.1]
GH170
  NEI04_06430 [WIH80444.1]
GHnc
  NEI04_03830 [WIH82117.1]
GT2
  NEI04_08050 [WIH80754.1]
  NEI04_05760 [WIH80310.1]
  NEI04_08055 [WIH80755.1]
  NEI04_08045 [WIH80753.1]
  NEI04_04675 [WIH82281.1]
  NEI04_06900 [WIH80535.1]
  NEI04_03650 [WIH82082.1]
  NEI04_09365 [WIH81009.1]
  NEI04_06925 [WIH80540.1]
  NEI04_00060 [WIH81385.1]
  NEI04_01620 [WIH81686.1]
  NEI04_08060 [WIH80756.1]
GT2+GT2
  NEI04_05875 [WIH80333.1]
GT4
  NEI04_04405 [WIH82227.1]
  NEI04_08160 [WIH80776.1]
  NEI04_05395 [WIH82422.1]
  NEI04_05405 [WIH82424.1]
GT5
  NEI04_00405 [WIH81452.1]
  NEI04_04525 (GlgA) [WIH82251.1]
GT8
  NEI04_08890 [WIH80918.1]
GT9
  NEI04_02755 [WIH81910.1]
  NEI04_00610 [WIH81492.1]
  NEI04_10945 [WIH81312.1]
GT14
  NEI04_00125 [WIH81398.1]
  NEI04_00120 [WIH81397.1]
GT19
  NEI04_10440 (LpxB) [WIH81216.1]
GT28
  NEI04_02040 [WIH81770.1]
  NEI04_09620 [WIH81053.1]
GT30
  NEI04_10855 [WIH81294.1]
GT35
  NEI04_03190 (GlgP) [WIH81992.1]
GT51
  NEI04_08865 [WIH80913.1]
  NEI04_04090 [WIH82167.1]
  NEI04_04580 (PbpC) [WIH82262.1]
GT117
  NEI04_07020 (fragment) [WIH80558.1]
GT119
  NEI04_05850 [WIH80328.1]
  NEI04_02035 [WIH81769.1]
GTnc
  NEI04_10595 [WIH81244.1]
  NEI04_08460 [WIH80834.1]
  NEI04_09815 [WIH81092.1]
CE7
  NEI04_08075 [WIH80759.1]
CE9
  NEI04_02650 (NagA) [WIH81889.1]
CE11
  NEI04_11060 (LpxC) [WIH81335.1]
CBM48
  NEI04_09520 [WIH81037.1]
CBM50+CBM50
  NEI04_05050 [WIH82354.1]
CBM50+CBM50+CBM50+CBM50+CBM50+CBM50+CBM50+CBM50
  NEI04_02505 [WIH81861.1]